L-valine degradation in Acinetobacter higginsii

Class: Amino-acid degradation. Proteins placed by automatic annotation (unreviewed entries).

Member: 3-hydroxyisobutyrate dehydrogenase (EC 1.1.1.31). Genes: F902_00591 (N9RUH0)
  3-hydroxy-2-methylpropanoate + NAD(+) = 2-methyl-3-oxopropanoate + NADH + H(+) [RHEA:17681]
